# Slc23a3
Organism: Mus musculus (translated from human by orthology)
Evidence: text mining, prediction, high-throughput screens or automatic expansion of pathway diagrams; not curated as such by hand
Identifier: A0A0R4J067

Text-mined or predicted regulation:
Transcription factors without a cited paper, each regulates transcription of Slc23a3: Cebpa, Ctcf, E2f4, Egr1, Ets1, Foxa1, Gata2, Gata3, Hnf4a, Mitf, Stat1 [PAZAR, DoRothEA confidence D]; Tfap2c [HOCOMOCO, PAZAR, DoRothEA confidence C]